One subsystem of AGORA2 Brachyspira pilosicoli WesB, a genome-scale metabolic model of Brachyspira pilosicoli WesB, version 2.01: 9 reactions and 14 genes.

reaction | equation | compartment | EC | gene rule | PMID
N-acetylglutamate synthase | Acetyl-CoA + L-glutamate => N-acetyl-L-glutamate(2-) + CoA + H+ | cytosol | 2.3.1.1 | 1161918.5.1944_19_1.peg or 1161918.5.1944_19_1.peg or 1161918.5.352_19_1.peg or 1161918.5.352_19_1.peg | -
Acetylornithine deacetylase, reversible | N(2)-acetyl-L-ornithine + H2O <=> Acetate + Ornithine | cytosol | 3.5.1.14, 3.5.1.16 | 1161918.5.350_8.peg | -
L Citrulline N5 carbamoyldihydrolase | L-citrulline + H2O + 2 H+ <=> CO2 + Ammonium + Ornithine | cytosol | - | WP_014933591.1 or WESB_RS09720 | -
Glycine Amidinotransferase, Cytosolic | L-arginine + Glycine <=> guanidinoacetic acid + Ornithine | cytosol | 2.1.4.1 | WESB_RS12395 or WP_014933995.1 or WESB_RS12225 | -
ornithine carbamoyltransferase | Carbamoyl phosphate + Ornithine <=> L-citrulline + H+ + phosphate | cytosol | 2.1.3.3 | 1161918.5.1557_21.peg | -
Ornithine Decarboxylase | H+ + Ornithine => CO2 + Putrescine | cytosol | 4.1.1.17 | WESB_RS06435 or WP_013243110.1 | -
N-acetyl-g-glutamyl-phosphate reductase | 2-acetamido-5-oxopentanoate + NADP+ + phosphate <=> N-acetyl-L-gamma-glutamyl phosphate(3-) + H+ + NADPH | cytosol | 1.2.1.38 | 1161918.5.351_5.peg | -
Arginase | L-arginine + H2O => Ornithine + Urea | cytosol | 3.5.3.1 | WP_014933726.1 or WESB_RS10600 | -
L-Glutamate 5-Semialdehyde Dehydratase (Spontaneous) | L-Glutamate 5-semialdehyde => 1-Pyrroline-5-carboxylate + H2O + H+ | cytosol | - | - | -

Genes: 1161918.5.1944_19_1.peg, 1161918.5.352_19_1.peg, 1161918.5.350_8.peg, 1161918.5.351_5.peg, WP_014933726.1, WESB_RS10600, WP_014933591.1, WESB_RS09720, WESB_RS12395, WP_014933995.1, WESB_RS12225, 1161918.5.1557_21.peg, WESB_RS06435, WP_013243110.1

Subsystem: Urea cycle